MapMan bin: Nucleotide metabolism > pyrimidines
Species: Solanum lycopersicum
Database: MapMan bin assignment (MapMan store resource 539)
Identifier: 6.2
Parent bin: Nucleotide metabolism
Child terms with annotated genes: Nucleotide metabolism > pyrimidines > de novo biosynthesis (9); Nucleotide metabolism > pyrimidines > salvage pathway (6); Nucleotide metabolism > pyrimidines > phosphotransfers (4); Nucleotide metabolism > pyrimidines > catabolism (9)

Nucleotide metabolism > pyrimidines > de novo biosynthesis (9):
LOC101244545, LOC101244927, LOC101247459, LOC101249602, LOC101257698, LOC101258052, LOC101259343, LOC101268785, pyrB

Nucleotide metabolism > pyrimidines > salvage pathway (6):
- LOC101244205 (uridine kinase-like protein 3)
- LOC101245556 (uridine kinase-like protein 1)
- LOC101251357 (uridine kinase-like protein 5)
- LOC101253028 (uridine kinase-like protein 3)
- LOC101256028 (uracil phosphoribosyltransferase)
- Solyc03g063860

Nucleotide metabolism > pyrimidines > phosphotransfers (4):
LOC101243930, LOC101249532, LOC101259471, LOC101267587

Nucleotide metabolism > pyrimidines > catabolism (9):
- LOC101258022 (uncharacterized LOC101258022)
- LOC101247011 (alanine-glyoxylate transaminase)
- LOC101267567 (beta-ureidopropionase)
- LOC101255656 (pseudouridine-5'-phosphate glycosidase)
- PYD1A (putative dehydrogenase)
- LOC101255711 (cytidine deaminase 1)
- LOC101268729 (alanine--glyoxylate aminotransferase 2 homolog 2, mitochondrial)
- LOC101261880 (dihydropyrimidinase)
- LOC101251824 (pseudouridine kinase)
